Organism: Cicer arietinum

Inferred computationally, by protein orthology, from the curated rice pathway; names of forms and residue numbers follow that pathway's proteins.

Steps in order:

Reaction 1: Conversion of HPP to HGTA
HPP + O2 -> CO2 + HGTA
Compartment: cytosol
Enzyme or catalyst: Ca_15239, 4-hydroxyphenylpyruvate dioxygenase activity (EC 1.13.11.27)
Where:
  HPP = 3-(4-hydroxyphenyl)pyruvate
  HGTA = homogentisate
Follows, from another pathway: Tyrosine aminotransferase
Leads to: step 2
Leads on, in another pathway, to: Homogentisate 1,2-dioxygenase

Reaction 2: Conversion of HGTA to MPBQ
HGTA [chloroplast stroma] + phytyl-PP [chloroplast stroma] -> 2-methyl-6-phytyl-1,4-benzoquinone [chloroplast stroma] + CO2 [chloroplast] + PPi [chloroplast]
Enzyme or catalyst: Ca_03235 [chloroplast inner membrane], homogentisate phytyltransferase activity (EC 2.5.1.115)
Where:
  phytyl-PP = (E)-3,7,11,15-tetramethylhexadec-2-en-1-yl diphosphate
  2-methyl-6-phytyl-1,4-benzoquinone = (R,R)-2-methyl-6-phytylhydroquinone
Leads to: step 3, step 6

Reaction 3: Conversion of MPBQ to DMPBQ
2-methyl-6-phytyl-1,4-benzoquinone + AdoMet -> 2,3-dimethyl-6-phytyl-1,4-benzoquinone + AdoHcy
Compartment: chloroplast stroma
Enzyme or catalyst: Ca_12153 [chloroplast inner membrane], methyltransferase activity (EC 2.1.1)
Where:
  AdoMet = S-adenosyl-L-methionine zwitterion
  2,3-dimethyl-6-phytyl-1,4-benzoquinone = (R,R)-2,3-dimethyl-6-phytylhydroquinone
  AdoHcy = S-adenosyl-L-homocysteine zwitterion
Leads to: step 4

Reaction 4: Conversion of DMPBQ to gamma-tocopherol
2,3-dimethyl-6-phytyl-1,4-benzoquinone -> gamma-tocopherol
Compartment: chloroplast stroma
Leads to: step 5

Reaction 5: Conversion of gamma-tocopherol to alpha-tocopherol
AdoMet + gamma-tocopherol -> AdoHcy + alpha-tocopherol
Compartment: chloroplast stroma
Where:
  alpha-tocopherol = (R,R,R)-alpha-tocopherol

Reaction 6: Conversion of MPBQ to delta-tocopherol
2-methyl-6-phytyl-1,4-benzoquinone -> delta-tocopherol
Compartment: chloroplast stroma
Enzyme or catalyst: Ca_01896, tocopherol cyclase activity (EC 5.5.1.24)
Leads to: step 7

Reaction 7: Conversion of delta-tocopherol to beta-tocopherol
delta-tocopherol + AdoMet -> beta-tocopherol + AdoHcy
Compartment: chloroplast stroma
Enzyme or catalyst: Ca_09115, tocopherol C-methyltransferase activity (EC 2.1.1.95)

Participating genes (5): Ca_01896, Ca_03235, Ca_09115, Ca_12153, Ca_15239

Pathway: Vitamin E biosynthesis
Plant Reactome R-CAR-1119287; GO: vitamin E biosynthetic process (GO:0010189)

Part of: Cofactor biosyntheses